N-acetylneuraminate metabolism in Streptomyces dioscori

Class: Amino-sugar metabolism. Proteins placed by automatic annotation (unreviewed entries).

Member: N-acylneuraminate cytidylyltransferase (EC 2.7.7.43). Genes: C6Y14_08060 (A0A2P8QDI5)
  an N-acylneuraminate + CTP = a CMP-N-acyl-beta-neuraminate + diphosphate [RHEA:11344]
